FZD5: predicted functional interactions
Reactome functional interaction network. Organism: Homo sapiens.

- FZD5 has a predicted functional interaction (classifier score) with RNF43 (0.91).